A KEGG organism pathway
Organism: Croceicoccus marinus (Prokaryotes > Bacteria > Alphaproteobacteria > Croceicoccus)
Genes are placed on KEGG's reference pathway by orthology. The organism may not use every step.

## Reaction sequence 1
Step 1: D-Glucose 1-phosphate => dTDP-glucose. dTTP + D-Glucose 1-phosphate <=> Diphosphate + dTDP-glucose (R02328, EC 2.7.7.24). Catalysed by glucose-1-phosphate thymidylyltransferase: A9D14_11605.
Step 2: dTDP-glucose => dTDP-4-oxo-6-deoxy-D-glucose. dTDP-glucose <=> dTDP-4-oxo-6-deoxy-D-glucose + H2O (R06513, EC 4.2.1.46). Catalysed by dTDP-glucose 4,6-dehydratase: A9D14_11620.
Step 3: dTDP-4-oxo-6-deoxy-D-glucose <=> dTDP-4-dehydro-beta-L-rhamnose (R06514, EC 5.1.3.13). Catalysed by dTDP-4-dehydrorhamnose 3,5-epimerase: A9D14_11610.
Step 4: dTDP-4-dehydro-beta-L-rhamnose => dTDP-L-rhamnose. dTDP-L-rhamnose + NADP+ <=> dTDP-4-dehydro-beta-L-rhamnose + NADPH + H+ (R02777, EC 1.1.1.133). Catalysed by dTDP-4-dehydrorhamnose reductase: A9D14_11615.

## Further reactions
* 1D-myo-Inositol 3-phosphate => myo-Inositol. 1D-myo-Inositol 3-phosphate + H2O <=> myo-Inositol + Orthophosphate (R01187, EC 3.1.3.25). Catalysed by myo-inositol-1(or 4)-monophosphatase: A9D14_05890, A9D14_13920.
* D-Glucose => D-Glucose 6-phosphate. ATP + D-Glucose <=> ADP + D-Glucose 6-phosphate (R00299, EC 2.7.1.2). Catalysed by glucokinase: A9D14_07565.

Name of this pathway: Streptomycin biosynthesis - Croceicoccus marinus
KEGG pathway cman00521
Class: Metabolism > Biosynthesis of other secondary metabolites

## Modules complete in this genome
* dTDP-L-Rha biosynthesis, Glc-1P => dTDP-L-Rha (M00793)
